Organism: Campylobacter curvus 525.92. Proteins placed by automatic annotation (unreviewed entries).

Member: cytochrome-c oxidase (EC 7.1.1.9). Genes: ccoN (CCV52592_0902, A7GWI1)
  4 Fe(II)-[cytochrome c] + O2 + 8 H(+)(in) = 4 Fe(III)-[cytochrome c] + 2 H2O + 4 H(+)(out) [RHEA:11436]
Other members. Genes: ccoP (CCV52592_0905, A7GWI4)

Pathway: oxidative phosphorylation (energy metabolism) in Campylobacter curvus 525.92.
